Pathway: Styrene degradation - Prescottella defluvii
KEGG pathway pdef00643
Organism: Prescottella defluvii (Prokaryotes > Bacteria > Actinomycetota > Prescottella)
The steps and any description are KEGG's general ones. This genome's genes are matched to them by orthology.
Only part of this genome's gene assignments is listed here.
Class: Metabolism > Xenobiotics biodegradation and metabolism

Reactions:
  4-Fumarylacetoacetate => Fumarate + Acetoacetate. Acetoacetate + Fumarate <=> 4-Fumarylacetoacetate + H2O (R01364, EC 3.7.1.2). Catalysed by fumarylacetoacetase: fahA (P9209_05315).
  Acrylamide => Acrylic acid. Acrylic acid + Ammonia <=> Acrylamide + H2O (R05551, EC 3.5.1.4). Catalysed by amidase: P9209_01875, P9209_06200, P9209_14600.
  Phenylacetaldehyde => Phenylacetic acid. Phenylacetaldehyde + NAD+ + H2O <=> Phenylacetic acid + NADH + H+ (R02536, EC 1.2.1.39). Catalysed by phenylacetaldehyde dehydrogenase: P9209_10315.
  2-Phenylacetamide => Phenylacetic acid. 2-Phenylacetamide + H2O <=> Phenylacetic acid + Ammonia (R02540, EC 3.5.1.4). Catalysed by amidase: P9209_01875, P9209_06200, P9209_14600.
  Phenylacetonitrile => Phenylacetic acid. Phenylacetonitrile + 2 H2O <=> Phenylacetic acid + Ammonia (R07855, EC 3.5.5.1). Catalysed by nitrilase: P9209_07690.
